Organism: Halovibrio salipaludis. Proteins placed by automatic annotation (unreviewed entries).

Sub-pathway: L-ectoine from L-aspartate 4-semialdehyde
Step 2 of 3: diaminobutyrate acetyltransferase (EC 2.3.1.178). Genes: ectA (CK501_02005, A0A2A2F917)
  L-2,4-diaminobutanoate + acetyl-CoA = (2S)-4-acetamido-2-aminobutanoate + CoA + H(+) [RHEA:16901]
Step 3 of 3: ectoine synthase (EC 4.2.1.108). Genes: ectC (CK501_11805, A0A2A2F5C6), CK501_05845 (A0A2A2F8N8), ectC (CK501_04475, A0A2A2FCQ5)
  (2S)-4-acetamido-2-aminobutanoate = L-ectoine + H2O [RHEA:17281]

Pathway: ectoine biosynthesis (amine and polyamine biosynthesis) in Halovibrio salipaludis.
